Fatty Acid Oxidation (Laurate) (SMP0643847)

Organism: Morganella morganii subsp. morganii KT
Category: Metabolite Pathway / Metabolic
Propagated by homology from SMP0001036

Summary:
Fatty acid oxidation is also known as beta-oxidation. Fatty acids are an important energy source because they are anhydrous and can be reduced. Fatty acids are good sources of energy as they yield more energy than carbohydrates. The fatty acid oxidation pathway degrades fatty acids into acetyl-CoA under anaerobic and aerobic conditions. Enzymes of this pathway can process short and long chain fatty acids. The first step in the pathway is the conversion of acyl-CoA to enoyl-CoA. The pathway continues in a cycle, each turn removing two carbon atoms from the input acyl-CoA to produce acetyl-CoA. Each turn also produces NADH.

Reactions among these elements:
1. Lauroyl-CoA + Hydrogen Ion + an oxidized electron-transfer flavoprotein  => (2E)-Dodecenoyl-CoA + Reduced electron-transfer flavoprotein
2. (2E)-Dodecenoyl-CoA => Water + 3-Hydroxydodecanoyl-CoA; catalysed by enoyl-CoA hydratase
3. 3-Hydroxydodecanoyl-CoA + NAD => NADH + Hydrogen Ion + 3-Oxododecanoyl-CoA; catalysed by enoyl-CoA hydratase

Proteins:
Long-chain-fatty-acid--CoA ligase; Acetyl-CoA acetyltransferase; 3-ketoacyl-CoA thiolase; Enoyl-CoA Hydratase

Genes in the diagram:
menB, MU9_2088, MU9_369, MU9_770, MU9_771, MU9_2599

Compounds and other labels in the diagram:
(2E)-Dodecenoyl-CoA; 3-Hydroxydodecanoyl-CoA; 3-Oxododecanoyl-CoA; Acetyl-CoA; Adenosine monophosphate; Adenosine triphosphate; an oxidized electron-transfer flavoprotein ; Coenzyme A; Decanoyl-CoA; Dodecanoic acid; Fatty acid; Hydrogen Ion; Lauroyl-CoA; NAD; NADH; Reduced electron-transfer flavoprotein; Water